ANGPT4
Organism: Macaca mulatta

Receptors in cell-cell communication lists:
TEK: listed by ConnectomeDB2025; inferred from the human pair; PMID 10051567, 15284220
TIE1: listed by ConnectomeDB2025; inferred from the human pair; PMID 10051567, 15851516